Organism: Acer truncatum
Source: MapMan bin assignment (PLAZA 5.0)

Genes assigned to this bin (1):
- Atru.chr4.1592

MapMan bin: Protein translocation > plasmodesmata intercellular trafficking > regulatory protein (MPB2C)
Identifier: 23.6.2
Parent bin: Protein translocation > plasmodesmata intercellular trafficking
